# O-Antigen nucleotide sugar biosynthesis - Triticum dicoccoides (wild emmer wheat)
KEGG pathway tdc00541
Organism: Triticum dicoccoides (wild emmer wheat) (Eukaryotes > Plants > Monocots > Grass family)
The steps and any description are KEGG's general ones. This genome's genes are matched to them by orthology.
Class: Metabolism > Glycan biosynthesis and metabolism

## UDP-L-Rha biosynthesis, UDP-Glc => UDP-L-Rha (module M01021, complete in this genome)
(1) UDP-glucose => UDP-4-dehydro-6-deoxy-D-glucose. UDP-glucose <=> UDP-4-dehydro-6-deoxy-D-glucose + H2O (R00293, EC 4.2.1.76). Catalysed by UDP-glucose 4,6-dehydratase: 119285295, 119285406, 119290802, 119298872, 119307145, 119348840.
(2) UDP-4-dehydro-6-deoxy-D-glucose <=> UDP-4-keto-rhamnose (R08704, EC 1.1.1.-, 5.1.3.-). Catalysed by 3,5-epimerase/4-reductase: 119317431, 119322532.
(3) UDP-4-keto-rhamnose => UDP-L-rhamnose. UDP-4-keto-rhamnose + NADPH + H+ <=> UDP-L-rhamnose + NADP+ (R08705, EC 1.1.1.-). Catalysed by 3,5-epimerase/4-reductase: 119317431, 119322532.

## GDP-L-Fuc biosynthesis, GDP-Man => GDP-L-Fuc (module M01016, complete in this genome)
(1) GDP-mannose => GDP-4-dehydro-6-deoxy-D-mannose. GDP-mannose <=> GDP-4-dehydro-6-deoxy-D-mannose + H2O (R00888, EC 4.2.1.47). Catalysed by GDPmannose 4,6-dehydratase: 119279423, 119283696, 119287918, 119329179.
(2) GDP-4-dehydro-6-deoxy-D-mannose => GDP-L-fucose. GDP-L-fucose + NADP+ <=> GDP-4-dehydro-6-deoxy-D-mannose + NADPH + H+ (R05692, EC 1.1.1.271). Catalysed by GDP-L-fucose synthase: 119330026, 119338302.

## CMP-KDO biosynthesis, ribulose-5P => CMP-KDO (module M00063, partly present)
(1) D-Ribulose 5-phosphate <=> D-Arabinose 5-phosphate. D-Arabinose 5-phosphate <=> D-Ribulose 5-phosphate (R01530, EC 5.3.1.13). Catalysed by arabinose-5-phosphate isomerase: 119315361, 119323005.
(2) D-Arabinose 5-phosphate => 3-Deoxy-D-manno-octulosonate 8-phosphate. 3-Deoxy-D-manno-octulosonate 8-phosphate + Orthophosphate <=> Phosphoenolpyruvate + D-Arabinose 5-phosphate + H2O (R03254, EC 2.5.1.55). Catalysed by 2-dehydro-3-deoxyphosphooctonate aldolase (KDO 8-P synthase): 119353213, 119362339.
(3) 3-Deoxy-D-manno-octulosonate 8-phosphate => 3-Deoxy-D-manno-octulosonate. Reaction R03350. No gene is listed for this step.
(4) 3-Deoxy-D-manno-octulosonate => CMP-3-deoxy-D-manno-octulosonate. CTP + 3-Deoxy-D-manno-octulosonate <=> Diphosphate + CMP-3-deoxy-D-manno-octulosonate (R03351, EC 2.7.7.38). Catalysed by 3-deoxy-manno-octulosonate cytidylyltransferase (CMP-KDO synthetase): 119291660, 119349513.

## Further reactions
* UDP-glucose => UDP-glucuronate. UDP-glucose + H2O + 2 NAD+ <=> UDP-glucuronate + 2 NADH + 2 H+ (R00286, EC 1.1.1.22). Catalysed by UDPglucose 6-dehydrogenase: 119286325, 119286871, 119289103, 119293368, 119294844, 119295449, 119303200, 119311874.
* D-Mannose 1-phosphate <=> GDP-mannose. GTP + D-Mannose 1-phosphate <=> Diphosphate + GDP-mannose (R00885, EC 2.7.7.13). Catalysed by mannose-1-phosphate guanylyltransferase: 119269578, 119277587, 119284870, 119285243, 119290858, 119291268.
* Ferricytochrome b5 => Ferrocytochrome b5. NADH + 2 Ferricytochrome b5 <=> NAD+ + 2 Ferrocytochrome b5 + H+ (R00100, EC 1.6.2.2). Catalysed by cytochrome-b5 reductase: 119267384, 119269368, 119275274, 119277369, 119284450, 119348738.
* D-Glucose 1-phosphate <=> UDP-glucose. UTP + D-Glucose 1-phosphate <=> Diphosphate + UDP-glucose (R00289, EC 2.7.7.64, 2.7.7.9). Catalysed by UTP--glucose-1-phosphate uridylyltransferase: 119302838, 119311528, 119314245, 119324953, 119358041; UDP-sugar pyrophosphorylase: 119329157, 119337370; UTP---glucose-1-phosphate uridylyltransferase: 119348489, 119354175.
* N-Acetyl-alpha-D-glucosamine 1-phosphate => UDP-N-acetyl-alpha-D-glucosamine. UTP + N-Acetyl-alpha-D-glucosamine 1-phosphate <=> Diphosphate + UDP-N-acetyl-alpha-D-glucosamine (R00416, EC 2.7.7.23). Catalysed by UDP-N-acetylglucosamine/UDP-N-acetylgalactosamine diphosphorylase: 119356210, 119365374.

## Modules complete in this genome
* GDP-L-Fuc biosynthesis, GDP-Man => GDP-L-Fuc (M01016)
* UDP-L-Rha biosynthesis, UDP-Glc => UDP-L-Rha (M01021)
